Gluconeogenesis in Takifugu bimaculatus

Class: Carbohydrate biosynthesis. Proteins placed by automatic annotation (unreviewed entries).

Member: phosphoenolpyruvate carboxykinase (GTP) (EC 4.1.1.32). Genes: fugu_005402 (A0A4Z2BB72)
  oxaloacetate + GTP = phosphoenolpyruvate + GDP + CO2 [RHEA:10388]
  L-seryl-[protein] + GTP = O-phospho-L-seryl-[protein] + GDP + H(+) [RHEA:64020]
Member: fructose-bisphosphatase (EC 3.1.3.11). Genes: fugu_003608 (A0A4Z2BAB9), fugu_003609 (A0A4Z2BB71), fugu_019223 (A0A4Z2BIP5)
  beta-D-fructose 1,6-bisphosphate + H2O = beta-D-fructose 6-phosphate + phosphate [RHEA:11064]
Member: glucose-6-phosphatase (EC 3.1.3.9). Genes: fugu_000320 (A0A4Z2CGJ6)
  D-glucose 6-phosphate + H2O = D-glucose + phosphate [RHEA:16689]
Member: triose-phosphate isomerase (EC 5.3.1.1); methylglyoxal synthase (EC 4.2.3.3). Genes: fugu_010257 (A0A4Z2CF54)
  D-glyceraldehyde 3-phosphate = dihydroxyacetone phosphate [RHEA:18585]
  dihydroxyacetone phosphate = methylglyoxal + phosphate [RHEA:17937]
Other members. Genes: fugu_016011 (A0A4Z2BY71), fugu_000289 (A0A4Z2CGI8)
